MapMan bin: Vesicle trafficking > Golgi-ER retrograde trafficking > vesicle tethering > DSL1 tethering complex > component MAG2
Species: Daucus carota
Database: MapMan bin assignment (PLAZA 5.0)
Identifier: 22.2.3.2.1
Parent bin: Vesicle trafficking > Golgi-ER retrograde trafficking > vesicle tethering > DSL1 tethering complex

Genes assigned to this bin (2):
- DCAR_002380
- DCAR_009634
